Phenylalanine metabolism in Paeniclostridium sordellii SSCC32135
Subsystem of AGORA2 Paeniclostridium sordellii SSCC32135, a genome-scale metabolic model of Paeniclostridium sordellii SSCC32135, version 2.01. It holds 13 reactions and 9 genes.
Reactions are grouped by the subsystem they have in other AGORA2 strains.

1. 3-deoxy-D-arabino-heptulosonate 7-phosphate synthetase (DDPA), EC 4.1.2.15
   D-Erythrose 4-phosphate + Water + Phosphoenolpyruvate => 2-Dehydro-3-deoxy-D-arabino-heptonate 7-phosphate + hydrogenphosphate  (cytoplasm)
   Genes: Paeniclostridium_sordellii_SSCC32135__.RAST.CDS.909 and unknown genes

2. 3-dehydroquinate synthase (DHQS), EC 4.2.3.4
   2-Dehydro-3-deoxy-D-arabino-heptonate 7-phosphate => 3-Dehydroquinate + hydrogenphosphate  (cytoplasm)
   Genes: Paeniclostridium_sordellii_SSCC32135__.RAST.CDS.1580

3. 3-dehydroquinate dehydratase, irreversible (DHQTi), EC 4.2.1.10
   3-Dehydroquinate => 3-Dehydroshikimate + Water  (cytoplasm)
   Genes: Paeniclostridium_sordellii_SSCC32135__.RAST.CDS.1727

4. shikimate dehydrogenase (SHK3Dr), EC 1.1.1.25
   3-Dehydroshikimate + proton + Nicotinamide adenine dinucleotide phosphate - reduced <=> Nicotinamide adenine dinucleotide phosphate + Shikimate  (cytoplasm)
   Genes: Paeniclostridium_sordellii_SSCC32135__.RAST.CDS.1721

5. shikimate kinase (SHKK), EC 2.7.1.71
   ATP + Shikimate => ADP + proton + Shikimate 5-phosphate  (cytoplasm)
   Genes: Paeniclostridium_sordellii_SSCC32135__.RAST.CDS.1726

6. 3-phosphoshikimate 1-carboxyvinyltransferase (PSCVT), EC 2.5.1.19
   Phosphoenolpyruvate + Shikimate 5-phosphate <=> 5-O-(1-Carboxyvinyl)-3-phosphoshikimate + hydrogenphosphate  (cytoplasm)
   Genes: Paeniclostridium_sordellii_SSCC32135__.RAST.CDS.1581

7. chorismate synthase (CHORS), EC 4.2.3.5
   5-O-(1-Carboxyvinyl)-3-phosphoshikimate => chorismate + hydrogenphosphate  (cytoplasm)
   Genes: Paeniclostridium_sordellii_SSCC32135__.RAST.CDS.1579

8. chorismate mutase (CHORM), EC 5.4.99.5
   chorismate => Prephenate  (cytoplasm)
   Genes: Paeniclostridium_sordellii_SSCC32135__.RAST.CDS.1363

9. L-arogenate:2-oxoglutarate aminotransferase (LARGNAT), EC 2.6.1.57
   L-Arogenate + Oxaloacetate <=> L-aspartate + Prephenate  (cytoplasm)
   Genes: Paeniclostridium_sordellii_SSCC32135__.RAST.CDS.1752

10. Phenylacetate Coenzyme A Ligase (PACCOAL), EC 6.2.1.30
   ATP + Coenzyme A + phenylacetate => AMP + phenylacetyl-CoA(4-) + Diphosphate  (cytoplasm)

11. predicted multicomponent oxygenase/reductase subunit for phenylacetic acid degradation (PHACOAO), EC 1.14.13.149
   Water + O2 + phenylacetyl-CoA(4-) => cis-dihydrodiol derivative of phenylacetyl-CoA  (cytoplasm)

12. Beta-ketoadipyl-CoA thiolase (KACOAT2), EC 2.3.1.16
   Coenzyme A + cis-dihydrodiol derivative of phenylacetyl-CoA + Water => Acetyl-CoA + 3-hydroxyadipyl-CoA  (cytoplasm)

13. Phenylalanine Transaminase (PHETA1), EC 2.6.1.1, 2.6.1.42, 2.6.1.5, 2.6.1.57, 2.6.1.58, 2.6.1.9
   2-Oxoglutarate + L-phenylalanine <=> L-glutamate + keto-phenylpyruvate  (cytoplasm)
   Genes: Paeniclostridium_sordellii_SSCC32135__.RAST.CDS.1752

Genes: Paeniclostridium_sordellii_SSCC32135__.RAST.CDS.1363, Paeniclostridium_sordellii_SSCC32135__.RAST.CDS.1579, Paeniclostridium_sordellii_SSCC32135__.RAST.CDS.909, Paeniclostridium_sordellii_SSCC32135__.RAST.CDS.1580, Paeniclostridium_sordellii_SSCC32135__.RAST.CDS.1727, Paeniclostridium_sordellii_SSCC32135__.RAST.CDS.1752, Paeniclostridium_sordellii_SSCC32135__.RAST.CDS.1581, Paeniclostridium_sordellii_SSCC32135__.RAST.CDS.1721, Paeniclostridium_sordellii_SSCC32135__.RAST.CDS.1726